# Photosynthesis > calvin cycle > ribulose-1,5-bisphosphat carboxylase/oxygenase (RuBisCo) activity > RuBisCo assembly > CPN60 chaperonin heterodimer > subunit alpha

Organism: Tarenaya hassleriana
Source: MapMan bin assignment (PLAZA 5.0)

Genes assigned to this bin (3):
- THA.LOC104800590
- THA.LOC104815739
- THA.LOC104814358

Identifier: 1.2.1.2.1.1
Parent bin: Photosynthesis > calvin cycle > ribulose-1,5-bisphosphat carboxylase/oxygenase (RuBisCo) activity > RuBisCo assembly > CPN60 chaperonin heterodimer
